Na+-translocating Fd:NADH oxidoreductase in Pollutimonas thiosulfatoxidans YE3

Genome GCF_004022565.1 (Betaproteobacteria); 1 of 6 orthologous groups present.

- RnfB, Na+-translocating ferredoxin:NAD+ oxidoreductase RNF, RnfB subunit (COG2878; EC 7.2.1.2): CKA81_RS02240 (WP_128353843.1, 209 aa)
  2 reduced [2Fe-2S]-[ferredoxin] + Na(+)(in) + NAD(+) + H(+) = 2 oxidized [2Fe-2S]-[ferredoxin] + Na(+)(out) + NADH
Not found in this genome: RnfA (COG4657), RnfC (COG4656), RnfD (COG4658), RnfE (COG4660), RnfG (COG4659)
